Organism: Paraperlucidibaca baekdonensis. Proteins placed by automatic annotation (unreviewed entries).

Sub-pathway: D-glyceraldehyde 3-phosphate and glycerone phosphate from D-glucose
Step 2 of 4: glucose-6-phosphate isomerase (EC 5.3.1.9). Genes: pgi (DFR26_1036, A0A3E0H5U6)
  alpha-D-glucose 6-phosphate = beta-D-fructose 6-phosphate [RHEA:11816]
Step 4 of 4: fructose-bisphosphate aldolase (EC 4.1.2.13). Genes: DFR26_0484 (A0A3E0H9G0)
  beta-D-fructose 1,6-bisphosphate = D-glyceraldehyde 3-phosphate + dihydroxyacetone phosphate [RHEA:14729]

Sub-pathway: D-glyceraldehyde 3-phosphate from glycerone phosphate
Step 1 of 1: triose-phosphate isomerase (EC 5.3.1.1). Genes: tpiA (DFR26_0037, A0A3E0H886)
  D-glyceraldehyde 3-phosphate = dihydroxyacetone phosphate [RHEA:18585]

Sub-pathway: pyruvate from D-glyceraldehyde 3-phosphate
Step 2 of 5: phosphoglycerate kinase (EC 2.7.2.3). Genes: pgk (DFR26_0483, A0A3E0H9F1)
  (2R)-3-phosphoglycerate + ATP = (2R)-3-phospho-glyceroyl phosphate + ADP [RHEA:14801]
Step 3 of 5: phosphoglycerate mutase (2,3-diphosphoglycerate-dependent) (EC 5.4.2.11); phosphoglycerate mutase (2,3-diphosphoglycerate-independent) (EC 5.4.2.12). Genes: gpmI (DFR26_0277, A0A3E0H8L7)
  (2R)-2-phosphoglycerate = (2R)-3-phosphoglycerate [RHEA:15901]
Step 4 of 5: phosphopyruvate hydratase (EC 4.2.1.11). Genes: eno (DFR26_1386, A0A3E0H4R3)
  (2R)-2-phosphoglycerate = phosphoenolpyruvate + H2O [RHEA:10164]

Pathway: glycolysis (carbohydrate degradation) in Paraperlucidibaca baekdonensis.
